A KEGG organism pathway
Organism: Desulfomonile tiedjei (Prokaryotes > Bacteria > Thermodesulfobacteriota > Desulfomonile)
Genes are placed on KEGG's reference pathway by orthology. The organism may not use every step.

## Reactions
Acetyl-[acyl-carrier protein] + Malonyl-[acyl-carrier protein] => Acetoacetyl-[acp]. Acetyl-[acyl-carrier protein] + Malonyl-[acyl-carrier protein] <=> Acetoacetyl-[acp] + CO2 + Acyl-carrier protein (R04355, EC 2.3.1.179). Catalysed by 3-oxoacyl-[acyl-carrier-protein] synthase II: Desti_1038.
Acetoacetyl-[acp] <=> (3R)-3-Hydroxybutanoyl-[acyl-carrier protein]. (3R)-3-Hydroxybutanoyl-[acyl-carrier protein] + NADP+ <=> Acetoacetyl-[acp] + NADPH + H+ (R04533, EC 1.1.1.100). Catalysed by 3-oxoacyl-[acyl-carrier protein] reductase: Desti_0759, Desti_1036, Desti_2825, Desti_3101.
But-2-enoyl-[acyl-carrier protein] <=> Butyryl-[acp]. Butyryl-[acp] + NAD+ <=> But-2-enoyl-[acyl-carrier protein] + NADH + H+ (R04429, EC 1.3.1.9). Catalysed by enoyl-[acyl-carrier protein] reductase I: Desti_5204.
But-2-enoyl-[acyl-carrier protein] <=> Butyryl-[acp]. Butyryl-[acp] + NADP+ <=> But-2-enoyl-[acyl-carrier protein] + NADPH + H+ (R04430, EC 1.3.1.10). Catalysed by enoyl-[acyl-carrier protein] reductase I: Desti_5204.
Butyryl-[acp] + Malonyl-[acyl-carrier protein] => 3-Oxohexanoyl-[acp]. Butyryl-[acp] + Malonyl-[acyl-carrier protein] <=> 3-Oxohexanoyl-[acp] + CO2 + Acyl-carrier protein (R04952, EC 2.3.1.179). Catalysed by 3-oxoacyl-[acyl-carrier-protein] synthase II: Desti_1038.
3-Oxohexanoyl-[acp] <=> (3R)-3-Hydroxyhexanoyl-[acyl-carrier protein]. (3R)-3-Hydroxyhexanoyl-[acyl-carrier protein] + NADP+ <=> 3-Oxohexanoyl-[acp] + NADPH + H+ (R04953, EC 1.1.1.100). Catalysed by 3-oxoacyl-[acyl-carrier protein] reductase: Desti_0759, Desti_1036, Desti_2825, Desti_3101.
trans-Hex-2-enoyl-[acp] <=> Hexanoyl-[acp]. Hexanoyl-[acp] + NAD+ <=> trans-Hex-2-enoyl-[acp] + NADH + H+ (R04955, EC 1.3.1.9). Catalysed by enoyl-[acyl-carrier protein] reductase I: Desti_5204.
trans-Hex-2-enoyl-[acp] <=> Hexanoyl-[acp]. Hexanoyl-[acp] + NADP+ <=> trans-Hex-2-enoyl-[acp] + NADPH + H+ (R04956, EC 1.3.1.10). Catalysed by enoyl-[acyl-carrier protein] reductase I: Desti_5204.
Hexanoyl-[acp] + Malonyl-[acyl-carrier protein] => 3-Oxooctanoyl-[acp]. Hexanoyl-[acp] + Malonyl-[acyl-carrier protein] <=> 3-Oxooctanoyl-[acp] + CO2 + Acyl-carrier protein (R04957, EC 2.3.1.179). Catalysed by 3-oxoacyl-[acyl-carrier-protein] synthase II: Desti_1038.
3-Oxooctanoyl-[acp] <=> (3R)-3-Hydroxyoctanoyl-[acyl-carrier protein]. (3R)-3-Hydroxyoctanoyl-[acyl-carrier protein] + NADP+ <=> 3-Oxooctanoyl-[acp] + NADPH + H+ (R04536, EC 1.1.1.100). Catalysed by 3-oxoacyl-[acyl-carrier protein] reductase: Desti_0759, Desti_1036, Desti_2825, Desti_3101.
trans-Oct-2-enoyl-[acp] <=> Octanoyl-[acp]. Octanoyl-[acp] + NAD+ <=> trans-Oct-2-enoyl-[acp] + NADH + H+ (R04958, EC 1.3.1.9). Catalysed by enoyl-[acyl-carrier protein] reductase I: Desti_5204.
trans-Oct-2-enoyl-[acp] <=> Octanoyl-[acp]. Octanoyl-[acp] + NADP+ <=> trans-Oct-2-enoyl-[acp] + NADPH + H+ (R04959, EC 1.3.1.10). Catalysed by enoyl-[acyl-carrier protein] reductase I: Desti_5204.
Octanoyl-[acp] + Malonyl-[acyl-carrier protein] => 3-Oxodecanoyl-[acp]. Octanoyl-[acp] + Malonyl-[acyl-carrier protein] <=> 3-Oxodecanoyl-[acp] + CO2 + Acyl-carrier protein (R04960, EC 2.3.1.179). Catalysed by 3-oxoacyl-[acyl-carrier-protein] synthase II: Desti_1038.
3-Oxodecanoyl-[acp] <=> (3R)-3-Hydroxydecanoyl-[acyl-carrier protein]. (3R)-3-Hydroxydecanoyl-[acyl-carrier protein] + NADP+ <=> 3-Oxodecanoyl-[acp] + NADPH (R04534, EC 1.1.1.100). Catalysed by 3-oxoacyl-[acyl-carrier protein] reductase: Desti_0759, Desti_1036, Desti_2825, Desti_3101.
trans-Dec-2-enoyl-[acp] <=> Decanoyl-[acp]. Decanoyl-[acp] + NAD+ <=> trans-Dec-2-enoyl-[acp] + NADH + H+ (R04961, EC 1.3.1.9). Catalysed by enoyl-[acyl-carrier protein] reductase I: Desti_5204.
trans-Dec-2-enoyl-[acp] <=> Decanoyl-[acp]. Decanoyl-[acp] + NADP+ <=> trans-Dec-2-enoyl-[acp] + NADPH + H+ (R04962, EC 1.3.1.10). Catalysed by enoyl-[acyl-carrier protein] reductase I: Desti_5204.
Decanoyl-[acp] + Malonyl-[acyl-carrier protein] => 3-Oxododecanoyl-[acp]. Decanoyl-[acp] + Malonyl-[acyl-carrier protein] <=> 3-Oxododecanoyl-[acp] + CO2 + Acyl-carrier protein (R04963, EC 2.3.1.179). Catalysed by 3-oxoacyl-[acyl-carrier-protein] synthase II: Desti_1038.
3-Oxododecanoyl-[acp] <=> (3R)-3-Hydroxydodecanoyl-[acyl-carrier protein]. (3R)-3-Hydroxydodecanoyl-[acyl-carrier protein] + NADP+ <=> 3-Oxododecanoyl-[acp] + NADPH + H+ (R04964, EC 1.1.1.100). Catalysed by 3-oxoacyl-[acyl-carrier protein] reductase: Desti_0759, Desti_1036, Desti_2825, Desti_3101.
trans-Dodec-2-enoyl-[acp] <=> Dodecanoyl-[acyl-carrier protein]. Dodecanoyl-[acyl-carrier protein] + NAD+ <=> trans-Dodec-2-enoyl-[acp] + NADH + H+ (R04724, EC 1.3.1.9). Catalysed by enoyl-[acyl-carrier protein] reductase I: Desti_5204.
trans-Dodec-2-enoyl-[acp] <=> Dodecanoyl-[acyl-carrier protein]. Dodecanoyl-[acyl-carrier protein] + NADP+ <=> trans-Dodec-2-enoyl-[acp] + NADPH + H+ (R04725, EC 1.3.1.10). Catalysed by enoyl-[acyl-carrier protein] reductase I: Desti_5204.
Dodecanoyl-[acyl-carrier protein] + Malonyl-[acyl-carrier protein] => 3-Oxotetradecanoyl-[acp]. Dodecanoyl-[acyl-carrier protein] + Malonyl-[acyl-carrier protein] <=> 3-Oxotetradecanoyl-[acp] + CO2 + Acyl-carrier protein (R04726, EC 2.3.1.179). Catalysed by 3-oxoacyl-[acyl-carrier-protein] synthase II: Desti_1038.
3-Oxotetradecanoyl-[acp] <=> (3R)-3-Hydroxytetradecanoyl-[acyl-carrier protein]. (3R)-3-Hydroxytetradecanoyl-[acyl-carrier protein] + NADP+ <=> 3-Oxotetradecanoyl-[acp] + NADPH + H+ (R04566, EC 1.1.1.100). Catalysed by 3-oxoacyl-[acyl-carrier protein] reductase: Desti_0759, Desti_1036, Desti_2825, Desti_3101.
trans-Tetradec-2-enoyl-[acp] <=> Tetradecanoyl-[acp]. Tetradecanoyl-[acp] + NAD+ <=> trans-Tetradec-2-enoyl-[acp] + NADH + H+ (R04966, EC 1.3.1.9). Catalysed by enoyl-[acyl-carrier protein] reductase I: Desti_5204.
trans-Tetradec-2-enoyl-[acp] <=> Tetradecanoyl-[acp]. Tetradecanoyl-[acp] + NADP+ <=> trans-Tetradec-2-enoyl-[acp] + NADPH + H+ (R04967, EC 1.3.1.10). Catalysed by enoyl-[acyl-carrier protein] reductase I: Desti_5204.
Tetradecanoyl-[acp] + Malonyl-[acyl-carrier protein] => 3-Oxohexadecanoyl-[acp]. Tetradecanoyl-[acp] + Malonyl-[acyl-carrier protein] <=> 3-Oxohexadecanoyl-[acp] + CO2 + Acyl-carrier protein (R04968, EC 2.3.1.179). Catalysed by 3-oxoacyl-[acyl-carrier-protein] synthase II: Desti_1038.
3-Oxohexadecanoyl-[acp] <=> (3R)-3-Hydroxypalmitoyl-[acyl-carrier protein]. (3R)-3-Hydroxypalmitoyl-[acyl-carrier protein] + NADP+ <=> 3-Oxohexadecanoyl-[acp] + NADPH + H+ (R04543, EC 1.1.1.100). Catalysed by 3-oxoacyl-[acyl-carrier protein] reductase: Desti_0759, Desti_1036, Desti_2825, Desti_3101.
trans-Hexadec-2-enoyl-[acp] <=> Hexadecanoyl-[acp]. Hexadecanoyl-[acp] + NAD+ <=> trans-Hexadec-2-enoyl-[acp] + NADH + H+ (R04969, EC 1.3.1.9). Catalysed by enoyl-[acyl-carrier protein] reductase I: Desti_5204.
trans-Hexadec-2-enoyl-[acp] <=> Hexadecanoyl-[acp]. Hexadecanoyl-[acp] + NADP+ <=> trans-Hexadec-2-enoyl-[acp] + NADPH + H+ (R04970, EC 1.3.1.10). Catalysed by enoyl-[acyl-carrier protein] reductase I: Desti_5204.
Acetyl-CoA <=> Malonyl-CoA. ATP + Acetyl-CoA + HCO3- <=> ADP + Orthophosphate + Malonyl-CoA (R00742, EC 6.4.1.2). Catalysed by acetyl-CoA carboxylase, biotin carboxylase subunit: Desti_2119.
Malonyl-CoA => Malonyl-[acyl-carrier protein]. Malonyl-CoA + Acyl-carrier protein <=> CoA + Malonyl-[acyl-carrier protein] (R01626, EC 2.3.1.39). Catalysed by [acyl-carrier-protein] S-malonyltransferase: Desti_1035.
Hexadecanoic acid => Palmitoyl-CoA. ATP + Hexadecanoic acid + CoA <=> AMP + Palmitoyl-CoA + Diphosphate (R01280, EC 6.2.1.3). Catalysed by long-chain-fatty-acid---CoA ligase: Desti_0353, Desti_0901, Desti_1366, Desti_1457, Desti_1808, Desti_2003, Desti_2479, Desti_2797, Desti_2892, Desti_3164, Desti_3693, Desti_4337, Desti_4648, Desti_4907.
Acyl-[acyl-carrier protein] + Malonyl-[acyl-carrier protein] => 3-Oxoacyl-[acyl-carrier protein]. Acyl-[acyl-carrier protein] + Malonyl-[acyl-carrier protein] <=> 3-Oxoacyl-[acyl-carrier protein] + CO2 + Acyl-carrier protein (R02768, EC 2.3.1.179). Catalysed by 3-oxoacyl-[acyl-carrier-protein] synthase II: Desti_1038.
3-Oxoacyl-[acyl-carrier protein] <=> (3R)-3-Hydroxyacyl-[acyl-carrier protein]. (3R)-3-Hydroxyacyl-[acyl-carrier protein] + NADP+ <=> 3-Oxoacyl-[acyl-carrier protein] + NADPH + H+ (R02767, EC 1.1.1.100). Catalysed by 3-oxoacyl-[acyl-carrier protein] reductase: Desti_0759, Desti_1036, Desti_2825, Desti_3101.
trans-2,3-Dehydroacyl-[acyl-carrier protein] <=> Acyl-[acyl-carrier protein]. Acyl-[acyl-carrier protein] + NAD+ <=> trans-2,3-Dehydroacyl-[acyl-carrier protein] + NADH + H+ (R01403, EC 1.3.1.9). Catalysed by enoyl-[acyl-carrier protein] reductase I: Desti_5204.
trans-2,3-Dehydroacyl-[acyl-carrier protein] <=> Acyl-[acyl-carrier protein]. Acyl-[acyl-carrier protein] + NADP+ <=> trans-2,3-Dehydroacyl-[acyl-carrier protein] + NADPH + H+ (R01404, EC 1.3.1.10). Catalysed by enoyl-[acyl-carrier protein] reductase I: Desti_5204.
Hexadecanoyl-[acp] + Malonyl-[acyl-carrier protein] => 3-Oxostearoyl-[acp]. Hexadecanoyl-[acp] + Malonyl-[acyl-carrier protein] <=> 3-Oxostearoyl-[acp] + Acyl-carrier protein + CO2 (R07762, EC 2.3.1.179). Catalysed by 3-oxoacyl-[acyl-carrier-protein] synthase II: Desti_1038.
3-Oxostearoyl-[acp] <=> (3R)-3-Hydroxyoctadecanoyl-[acyl-carrier protein]. 3-Oxostearoyl-[acp] + NADPH + H+ <=> (3R)-3-Hydroxyoctadecanoyl-[acyl-carrier protein] + NADP+ (R07763, EC 1.1.1.100). Catalysed by 3-oxoacyl-[acyl-carrier protein] reductase: Desti_0759, Desti_1036, Desti_2825, Desti_3101.
(2E)-Octadecenoyl-[acp] <=> Octadecanoyl-[acyl-carrier protein]. (2E)-Octadecenoyl-[acp] + NADH + H+ <=> Octadecanoyl-[acyl-carrier protein] + NAD+ (R07765, EC 1.3.1.9). Catalysed by enoyl-[acyl-carrier protein] reductase I: Desti_5204.
Long-chain fatty acid => Long-chain acyl-CoA. ATP + Long-chain fatty acid + CoA <=> AMP + Diphosphate + Long-chain acyl-CoA (R00390, EC 6.2.1.3). Catalysed by long-chain-fatty-acid---CoA ligase: Desti_0353, Desti_0901, Desti_1366, Desti_1457, Desti_1808, Desti_2003, Desti_2479, Desti_2797, Desti_2892, Desti_3164, Desti_3693, Desti_4337, Desti_4648, Desti_4907.

## Other genes on the map
Desti_1037: acyl carrier protein [K02078]

This pathway is Fatty acid biosynthesis - Desulfomonile tiedjei.
KEGG pathway dti00061
Class: Metabolism > Lipid metabolism

## Modules complete in this genome
beta-Oxidation, acyl-CoA synthesis (M00086)
